Disease: photosensitivity disease
Species: Mus musculus
Database: Rat Genome Database disease ontology annotations
Description: Abnormal responses to sunlight or artificial light due to extreme reactivity of light-absorbing molecules in tissues. It refers almost exclusively to skin photosensitivity, including sunburn, reactions due to repeated prolonged exposure in the absence of photosensitizing factors, and reactions requiring photosensitizing factors such as photosensitizing agents and certain diseases. With restricted reference to skin tissue, it does not include photosensitivity of the eye to light, as in photophobia or photosensitive epilepsy.
Identifier: DOID:3159
Synonyms: actinic dermatitis; Actinic Reticuloid Syndrome; Actinic Reticuloid Syndromes; Chronic Actinic Dermatitis; Photodermatitis; Photosensitivity Disorder
Parent terms: is a dermatitis; is a skin disease
Child terms with annotated genes: xeroderma pigmentosum (14); UV-sensitive syndrome (3); Kindler syndrome (1); photosensitive trichothiodystrophy (5); phototoxic dermatitis (1); Actinic Prurigo (1); UV-Induced Skin Damage (1); Sunburn (6)
Evidence codes: ISO sequence orthology

Genes annotated directly (2):
- Brd2 (bromodomain containing 2): susceptibility, ISO PMID:16516380
- Eln (elastin): ISO PMID:18753059

Further genes annotated to more specific terms (27):
- Ddb2 (damage specific DNA binding protein 2)
- Mplkip (M-phase specific PLK1 intereacting protein)
- Ercc3 (excision repair cross-complementing rodent repair deficiency, complementation group 3)
- Fermt1 (fermitin family member 1)
- a (nonagouti)
- Xpc (xeroderma pigmentosum, complementation group C)
- Gtf2h5 (general transcription factor IIH, polypeptide 5)
- Terf2 (telomeric repeat binding factor 2)
- Ercc1 (excision repair cross-complementing rodent repair deficiency, complementation group 1)
- Trp53 (transformation related protein 53)
- Uvssa (UV stimulated scaffold protein A)
- Cirop (ciliated left-right organizer metallopeptidase)
- Ddb1 (damage specific DNA binding protein 1)
- Ercc6 (excision repair cross-complementing rodent repair deficiency, complementation group 6)
- Ercc4 (excision repair cross-complementing rodent repair deficiency, complementation group 4)
- Fzd6 (frizzled class receptor 6)
- Polh (polymerase (DNA directed), eta (RAD 30 related))
- Msh6 (mutS homolog 6)
- Vdr (vitamin D (1,25-dihydroxyvitamin D3) receptor)
- Xpa (xeroderma pigmentosum, complementation group A)
- Mc1r (melanocortin 1 receptor)
- H2-Eb1 (histocompatibility 2, class II antigen E beta)
- Ercc5 (excision repair cross-complementing rodent repair deficiency, complementation group 5)
- Nfe2l2 (nuclear factor, erythroid derived 2, like 2)
- Ercc2 (excision repair cross-complementing rodent repair deficiency, complementation group 2)
- Mmp9 (matrix metallopeptidase 9)
- Ercc8 (excision repaiross-complementing rodent repair deficiency, complementation group 8)
